FMN biosynthesis in Leucobacter insecticola

Class: Cofactor biosynthesis. Proteins placed by automatic annotation (unreviewed entries).

Sub-pathway: FMN from riboflavin (ATP route)
Step 1 of 1: riboflavin kinase (EC 2.7.1.26); FAD synthase (EC 2.7.7.2). Genes: G7067_05045 (A0A6G8FHU1)
  riboflavin + ATP = FMN + ADP + H(+) [RHEA:14357]
  FMN + ATP + H(+) = FAD + diphosphate [RHEA:17237]
